# Cobalamin transport and metabolism - Brevundimonas staleyi
KEGG pathway bsta04980
Organism: Brevundimonas staleyi (Prokaryotes > Bacteria > Alphaproteobacteria > Brevundimonas)
Projected from a reference pathway through KEGG orthologs, so not all of it need apply to this organism.
Class: Organismal Systems > Digestive system

[Interactions and regulation (reference wiring, genes placed by orthology)]
- ACETK8_02805 [MMAB] activates Cob(II)alamin by binding.
- Cobamide coenzyme activates scpA/ACETK8_18760 [MUT].

[Genes]
- ACETK8_02805: cob(I)yrinic acid a,c-diamide adenosyltransferase [K00798; EC 2.5.1.17]
- scpA (ACETK8_18755): (GenBank) methylmalonyl-CoA mutase [K01847; EC 5.4.99.2]
- ACETK8_18760: methylmalonyl-CoA mutase family protein [K01847; EC 5.4.99.2]
- metH (ACETK8_07250): (GenBank) methionine synthase [K00548; EC 2.1.1.13]
- ACETK8_07255: homocysteine S-methyltransferase family protein [K00548; EC 2.1.1.13]
